C5-Branched dibasic acid metabolism - Oceanobacillus zhaokaii
KEGG pathway ocn00660
Organism: Oceanobacillus zhaokaii (Prokaryotes > Bacteria > Bacilli > Oceanobacillus)
The steps and any description are KEGG's general ones. This genome's genes are matched to them by orthology.
Class: Metabolism > Carbohydrate metabolism

Isoleucine biosynthesis, pyruvate => 2-oxobutanoate (module M00535, partly present):
Step 1: Pyruvate => (R)-2-Methylmalate. Reaction R07399. No gene is listed for this step.
Step 2: (R)-2-Methylmalate <=> 2-Methylmaleate. (R)-2-Methylmalate <=> 2-Methylmaleate + H2O (R03896, EC 4.2.1.35). Catalysed by 3-isopropylmalate/(R)-2-methylmalate dehydratase large subunit: leuC (CUC15_14865); 3-isopropylmalate/(R)-2-methylmalate dehydratase small subunit: leuD (CUC15_14860).
Step 3: 2-Methylmaleate <=> D-erythro-3-Methylmalate. 2-Methylmaleate + H2O <=> D-erythro-3-Methylmalate (R03898, EC 4.2.1.35). Catalysed by 3-isopropylmalate/(R)-2-methylmalate dehydratase large subunit: leuC; 3-isopropylmalate/(R)-2-methylmalate dehydratase small subunit: leuD.
Step 4: D-erythro-3-Methylmalate <=> 2-Oxobutanoate. 2-Oxobutanoate + CO2 + NADH + H+ <=> D-erythro-3-Methylmalate + NAD+ (R00994, EC 1.1.1.85). Catalysed by 3-isopropylmalate dehydrogenase: leuB (CUC15_14870).

Further reactions:
- Pyruvate => (S)-2-Acetolactate. (S)-2-Acetolactate + CO2 <=> 2 Pyruvate (R00226, EC 2.2.1.6). Catalysed by acetolactate synthase I/II/III large subunit: CUC15_13015, ilvB (CUC15_14890), CUC15_19640; acetolactate synthase I/III small subunit: CUC15_14885.
- Itaconate <=> Itaconyl-CoA. ATP + Itaconate + CoA <=> ADP + Orthophosphate + Itaconyl-CoA (R02404, EC 6.2.1.5). Catalysed by succinyl-CoA synthetase alpha subunit: CUC15_09105; succinyl-CoA synthetase beta subunit: CUC15_09100.
